Biosynthesis of vancomycin group antibiotics - Aquincola tertiaricarbonis
KEGG pathway ater01055
Organism: Aquincola tertiaricarbonis (Prokaryotes > Bacteria > Betaproteobacteria > Aquincola)
Projected from a reference pathway through KEGG orthologs, so not all of it need apply to this organism.
Class: Metabolism > Metabolism of terpenoids and polyketides

Reactions
dTDP-glucose => dTDP-4-oxo-6-deoxy-D-glucose. dTDP-glucose <=> dTDP-4-oxo-6-deoxy-D-glucose + H2O (R06513, EC 4.2.1.46). Catalysed by dTDP-glucose 4,6-dehydratase: rfbB (MW290_27450).
(S)-4-Hydroxymandelate => 4-Hydroxyphenylglyoxylate. (S)-4-Hydroxymandelate + Oxygen <=> 4-Hydroxyphenylglyoxylate + Hydrogen peroxide (R06633, EC 1.1.3.46). Catalysed by 4-hydroxymandelate oxidase: MW290_15185.
